16bestgem Pythium ultimum: S-adenosyl-L-methionine cycle II
Organism: Globisporangium ultimum
3 reactions and 6 genes.

- S-adenosyl-L-homocysteine + H2O => L-homocysteine + adenosine in the cytosol. S-Adenosyl-L-homocysteine hydrolase, encoded by PYU1_T004461.
- 5-methyltetrahydropteroyl tri-L-glutamate + L-homocysteine => tetrahydropteroyl tri-L-glutamate + L-methionine in the cytosol. 5-methyltetrahydropteroyltri-L-glutamate:L-homocysteine S-methyltransferase, encoded by (PYU1_T001792) or (PYU1_T005688).
- ATP + L-methionine + H2O => S-adenosyl-L-methionine + phosphate + diphosphate in the cytosol. ATP:L-methione S-adenosyltransferase, encoded by (PYU1_T007569) or (PYU1_T006025) or (PYU1_T012324).